L-histidine degradation into L-glutamate in Egicoccus halophilus

Class: Amino-acid degradation. Proteins placed by automatic annotation (unreviewed entries).

Sub-pathway: N-formimidoyl-L-glutamate from L-histidine
Step 1 of 3: histidine ammonia-lyase (EC 4.3.1.3). Genes: hutH (GCM10011354_22500, A0A8J3EUG0)
  L-histidine = trans-urocanate + NH4(+) [RHEA:21232]
Step 2 of 3: urocanate hydratase (EC 4.2.1.49). Genes: hutU (GCM10011354_22460, A0A8J3AB59)
  4-imidazolone-5-propanoate = trans-urocanate + H2O [RHEA:13101]
Step 3 of 3: imidazolonepropionase (EC 3.5.2.7). Genes: hutI (GCM10011354_22430, A0A8J3A8X9)
  4-imidazolone-5-propanoate + H2O = N-formimidoyl-L-glutamate [RHEA:23660]
